S-methyl-L-methionine cycle

Organism: Arabidopsis halleri
Source: AhalleriCyc enzyme list, placed on PMN pathways by enzyme name (computationally predicted pathway/genome database)

Reaction steps:
1. S-adenosyl-L-methionine + L-methionine => S-adenosyl-L-homocysteine + S-methyl-L-methionine (EC 2.1.1.12; METHIONINE-S-METHYLTRANSFERASE-RXN)
   enzyme: methionine S-methyltransferase, encoded by Ah8G13280
   follows step 2
2. L-homocysteine + S-methyl-L-methionine => 2 L-methionine + H+ (EC 2.1.1.10; MMUM-RXN)
   enzyme: homocysteine S-methyltransferase, encoded by Ah5G04110, Ah5G35530, Ah3G28000, Ah3G28020

Genes (5): Ah8G13280, Ah5G04110, Ah5G35530, Ah3G28000, Ah3G28020

Identifier: PWY-5441
Synonyms: SMM cycle
Pathway class: L-methionine Salvage
Evidence in the reference record: experimental
References: PMID 12692340, 10747987

Summary (from the reference record of this pathway):
S-methylmethionine (SMM) is synthesized from methionine by methionine S-methyltransferase (MMT), a unique enzyme to plants. SMM has been hypothesized to be an essential methyl donor or transport form of sulfur. These remain to be tested. The SMM cycle has been hypothesized to rectify overshoots in the conversion of free methionine required for protein biosynthesis to adenosylmethionine in the SAM cycle (S-adenosyl-L-methionine cycle II) by providing a way to convert the methionine moiety locked up in adenosylmethionine back to free methionine. Alternatively, the SMM cycle has been hypothesized to regulate the cellular adenosylmethionine level hence the methylation ratio. Characterization of an Arabidopsis MMT knock-out mutant, which has a significant higher level of adenosylmethionine content and unaltered free methionine pool, indicates the SMM cycle contributes to regulation of cellular methylation ratio rather than preventing depletion of free methionine. SMM cycle operates through out the plant, and consumes one-half of the adenosylmethionine produced in the Arabidopsis leaves.
